Reactions with no subsystem in unclassified Prevotella (metagenomic species pangenome msp_0339) (part 3 of 3)
Subsystem of Gut microbiome atlas model msp_0339, a genome-scale metabolic model of unclassified Prevotella (metagenomic species pangenome msp_0339). It holds 514 reactions.

- NADPH + H+ + 3-oxo-cis-dodec-5-enoyl-[acyl-carrier protein] -> NADP + (R)-3-hydroxy-cis-dodec-5-enoyl-[acyl-carrier protein] in the cytosol. 3-oxoacyl-[acyl-carrier-protein] reductase (n-C12:1) (EC 1.1.1.100), no gene assigned.
- NADPH + H+ + 3-oxo-cis-myristol-7-eoyl-[acyl-carrier protein] -> NADP + (R)-3-hydroxy-cis-myristol-7-eoyl-[acyl-carrier protein] in the cytosol. 3-oxoacyl-[acyl-carrier-protein] reductase (n-C14:1) (EC 1.1.1.100), no gene assigned.
- NADPH + H+ + 3-oxo-cis-palm-9-eoyl-[acyl-carrier protein] -> NADP + (R)-3-hydroxy-cis-palm-9-eoyl-[acyl-carrier protein] in the cytosol. 3-oxoacyl-[acyl-carrier-protein] reductase (n-C16:1) (EC 1.1.1.100), no gene assigned.
- NADPH + H+ + 3-Oxooctadecanoyl-[acyl-carrier protein] -> NADP + R-3-Hydroxyoctadecanoyl-acyl-carrierprotein- in the cytosol. 3-oxoacyl-[acyl-carrier-protein] reductase (n-C18:0) (EC 1.1.1.100), no gene assigned.
- NADPH + H+ + 3-oxo-cis-vacc-11-enoyl-[acyl-carrier protein] -> NADP + (R)-3-hydroxy-cis-vacc-11-enoyl-[acyl-carrier protein] in the cytosol. 3-oxoacyl-[acyl-carrier-protein] reductase (n-C18:1) (EC 1.1.1.100), no gene assigned.
- NADPH + H+ + Acetoacetyl-ACP -> NADP + (R)-3-Hydroxyacyl-[acyl-carrier protein] in the cytosol. 3-oxoacyl-[acyl-carrier-protein] reductase (n-C4:0) (EC 1.1.1.100), no gene assigned.
- H2O + Arbutin-6P -> D-glucose-6-phosphate + Quinol in the cytosol. Arbutin 6-phosphate glucohydrolase (EC 3.2.1.86), no gene assigned.
- S-Adenosyl-L-methionine + S + Dethiobiotin -> L-Methionine + H+ + BIOT + 5'-Deoxyadenosine in the cytosol. Biotin synthase (EC 2.8.1.6), no gene assigned.
- ATP + 1,2-Diacyl-sn-glycerol didodecanoyl -> ADP + 1,2-didodecanoyl-sn-glycerol 3-phosphate in the cytosol. diacylglycerol kinase (n-C12:0) (EC 2.7.1.107), no gene assigned.
- ATP + 1,2-Diacyl-sn-glycerol ditetradecanoyl -> ADP + 1,2-ditetradecanoyl-sn-glycerol 3-phosphate in the cytosol. diacylglycerol kinase (n-C14:0) (EC 2.7.1.107), no gene assigned.
- ATP + 1,2-Diacyl-sn-glycerol ditetradec-7-enoyl -> ADP + 1,2-ditetradec-7-enoyl-sn-glycerol 3-phosphate in the cytosol. diacylglycerol kinase (n-C14:1) (EC 2.7.1.107), no gene assigned.
- ATP + 1,2-Diacyl-sn-glycerol dihexadecanoyl -> ADP + 1,2-dihexadecanoyl-sn-glycerol 3-phosphate in the cytosol. diacylglycerol kinase (n-C16:0) (EC 2.7.1.107), no gene assigned.
- ATP + 1,2-Diacyl-sn-glycerol dihexadec-9-enoyl -> ADP + 1,2-dihexadec-9-enoyl-sn-glycerol 3-phosphate in the cytosol. diacylglycerol kinase (n-C16:1) (EC 2.7.1.107), no gene assigned.
- ATP + 1,2-Diacyl-sn-glycerol dioctadecanoyl -> ADP + 1,2-dioctadecanoyl-sn-glycerol 3-phosphate in the cytosol. diacylglycerol kinase (n-C18:0) (EC 2.7.1.107), no gene assigned.
- ATP + 1,2-Diacyl-sn-glycerol dioctadec-11-enoyl -> ADP + 1,2-dioctadec-11-enoyl-sn-glycerol 3-phosphate in the cytosol. diacylglycerol kinase (n-C18:1) (EC 2.7.1.107), no gene assigned.
- NADH + H+ + trans-3-cis-5-dodecenoyl-[acyl-carrier protein] -> NAD + cis-dodec-5-enoyl-[acyl-carrier protein] in the cytosol. enoyl-[acyl-carrier-protein] reductase (NADH) (n-C12:1) (EC 1.3.1.9), no gene assigned.
- NADPH + H+ + trans-3-cis-5-dodecenoyl-[acyl-carrier protein] -> NADP + cis-dodec-5-enoyl-[acyl-carrier protein] in the cytosol. enoyl-[acyl-carrier-protein] reductase (NADPH) (n-C12:1) (EC 1.3.1.10), no gene assigned.
- NADH + H+ + trans-3-cis-7-myristoleoyl-[acyl-carrier protein] -> NAD + Tetradecenoyl-ACP in the cytosol. enoyl-[acyl-carrier-protein] reductase (NADH) (n-C14:1) (EC 1.3.1.9), no gene assigned.
- NADPH + H+ + trans-3-cis-7-myristoleoyl-[acyl-carrier protein] -> NADP + Tetradecenoyl-ACP in the cytosol. enoyl-[acyl-carrier-protein] reductase (NADPH) (n-C14:1) (EC 1.3.1.10), no gene assigned.
- NADH + H+ + trans-3-cis-9-palmitoleoyl-[acyl-carrier protein] -> NAD + Hexadecenoyl-ACP in the cytosol. enoyl-[acyl-carrier-protein] reductase (NADH) (n-C16:1) (EC 1.3.1.9), no gene assigned.
- NADPH + H+ + trans-3-cis-9-palmitoleoyl-[acyl-carrier protein] -> NADP + Hexadecenoyl-ACP in the cytosol. enoyl-[acyl-carrier-protein] reductase (NADPH) (n-C16:1) (EC 1.3.1.10), no gene assigned.
- NADH + H+ + trans-octadec-2-enoyl-[acyl-carrier protein] -> NAD + Octadecanoyl-ACP in the cytosol. enoyl-[acyl-carrier-protein] reductase (NADH) (n-C18:0) (EC 1.3.1.9), no gene assigned.
- NADPH + H+ + trans-octadec-2-enoyl-[acyl-carrier protein] -> NADP + Octadecanoyl-ACP in the cytosol. enoyl-[acyl-carrier-protein] reductase (NADPH) (n-C18:0) (EC 1.3.1.10), no gene assigned.
- NADH + H+ + trans-3-cis-11-vacceoyl-[acyl-carrier protein] -> NAD + Octadecenoyl-ACP in the cytosol. enoyl-[acyl-carrier-protein] reductase (NADH) (n-C18:1) (EC 1.3.1.9), no gene assigned.
- NADPH + H+ + trans-3-cis-11-vacceoyl-[acyl-carrier protein] -> NADP + Octadecenoyl-ACP in the cytosol. enoyl-[acyl-carrier-protein] reductase (NADPH) (n-C18:1) (EC 1.3.1.10), no gene assigned.
- ATP + CoA + H+ + Decanoate -> PPi + AMP + Decanoyl-CoA in the cytosol. fatty-acid-CoA ligase (decanoate transport via vectoral Co-A coupling) (EC 6.2.1.3), no gene assigned.
- ATP + CoA + H+ + Hexanoate -> PPi + AMP + Hexanoyl-CoA in the cytosol. fatty-acid-CoA ligase (hexanoate transport via vectoral Co-A coupling) (EC 6.2.1.3), no gene assigned.
- ATP + CoA + H+ + octanoate -> PPi + AMP + Octanoyl-CoA in the cytosol. fatty-acid-CoA ligase (octanoate transport via vectoral Co-A coupling) (EC 6.2.1.3), no gene assigned.
- H2O + Glycerophosphoserine -> L-Serine + Glycerol-3-phosphate in the cytosol. Glycerophosphodiester phosphodiesterase (Glycerophosphoserine) (EC 3.1.4.46), no gene assigned.
- H2O + 1-Acyl-sn-glycero-3-phosphoethanolamine dodecanoyl -> H+ + Glycerophosphoethanolamine + ddca in the cytosol. Lysophospholipase L1 (2-acylglycerophosphoethanolamine, n-C12:0) (periplasm) (EC 3.1.1.5), no gene assigned.
- H2O + 1-Acyl-sn-glycero-3-phosphoethanolamine tetradecanoyl -> H+ + Glycerophosphoethanolamine + Myristic acid in the cytosol. Lysophospholipase L1 (2-acylglycerophosphoethanolamine, n-C14:0) (periplasm) (EC 3.1.1.5), no gene assigned.
- H2O + 1-Acyl-sn-glycero-3-phosphoethanolamine tetradec-7-enoyl -> H+ + Glycerophosphoethanolamine + tetradecenoate in the cytosol. Lysophospholipase L1 (2-acylglycerophosphoethanolamine, n-C14:1) (periplasm) (EC 3.1.1.5), no gene assigned.
- H2O + 1-Acyl-sn-glycero-3-phosphoethanolamine hexadecanoyl -> H+ + Palmitate + Glycerophosphoethanolamine in the cytosol. Lysophospholipase L1 (2-acylglycerophosphoethanolamine, n-C16:0) (periplasm) (EC 3.1.1.5), no gene assigned.
- H2O + 1-Acyl-sn-glycero-3-phosphoethanolamine hexadec-9-enoyl -> H+ + Glycerophosphoethanolamine + hexadecenoate in the cytosol. Lysophospholipase L1 (2-acylglycerophosphoethanolamine, n-C16:1) (periplasm) (EC 3.1.1.5), no gene assigned.
- H2O + H+ + L-2-Lysophosphatidylethanolamine -> Glycerophosphoethanolamine + ocdca in the cytosol. Lysophospholipase L1 (2-acylglycerophosphoethanolamine, n-C18:0) (periplasm) (EC 3.1.1.5), no gene assigned.
- H2O + L-2-Lysophosphatidylethanolamine -> H+ + Glycerophosphoethanolamine + octadecenoate in the cytosol. Lysophospholipase L1 (2-acylglycerophosphoethanolamine, n-C18:1) (periplasm) (EC 3.1.1.5), no gene assigned.
- H2O + 1-Acyl-sn-glycero-3-phosphoglycerol dodecanoyl -> H+ + ddca + Glycerophosphoglycerol in the cytosol. Lysophospholipase L1 (2-acylglycerophosphoglycerol, n-C12:0) (periplasm) (EC 3.1.1.5), no gene assigned.
- H2O + Glycerophosphoglycerol -> Glycerol-3-phosphate + Glycerol in the cytosol. Glycerophosphodiester phosphodiesterase (Glycerophosphoglycerol) (EC 3.1.4.46), no gene assigned.
- H2O + 1-Acyl-sn-glycero-3-phosphoglycerol tetradecanoyl -> H+ + Glycerophosphoglycerol + Myristic acid in the cytosol. Lysophospholipase L1 (2-acylglycerophosphoglycerol, n-C14:0) (periplasm) (EC 3.1.1.5), no gene assigned.
- H2O + 1-Acyl-sn-glycero-3-phosphoglycerol tetradec-7-enoyl -> H+ + Glycerophosphoglycerol + tetradecenoate in the cytosol. Lysophospholipase L1 (2-acylglycerophosphoglycerol, n-C14:1) (periplasm) (EC 3.1.1.5), no gene assigned.
- H2O + 1-Acyl-sn-glycero-3-phosphoglycerol hexadecanoyl -> H+ + Palmitate + Glycerophosphoglycerol in the cytosol. Lysophospholipase L1 (2-acylglycerophosphoglycerol, n-C16:0) (periplasm) (EC 3.1.1.5), no gene assigned.
- H2O + 1-Acyl-sn-glycero-3-phosphoglycerol hexadec-9-enoyl -> H+ + Glycerophosphoglycerol + hexadecenoate in the cytosol. Lysophospholipase L1 (2-acylglycerophosphoglycerol, n-C16:1) (periplasm) (EC 3.1.1.5), no gene assigned.
- H2O + 1-Acyl-sn-glycero-3-phosphoglycerol octadecanoyl -> H+ + ocdca + Glycerophosphoglycerol in the cytosol. Lysophospholipase L1 (2-acylglycerophosphoglycerol, n-C18:0) (periplasm) (EC 3.1.1.5), no gene assigned.
- H2O + 1-Acyl-sn-glycero-3-phosphoglycerol octadec-11-enoyl -> H+ + Glycerophosphoglycerol + octadecenoate in the cytosol. Lysophospholipase L1 (2-acylglycerophosphoglycerol, n-C18:1) (periplasm) (EC 3.1.1.5), no gene assigned.
- H2O + 2-dodecanoyl-sn-glycerol 3-phosphate -> H+ + Glycerol-3-phosphate + ddca in the cytosol. Lysophospholipase L2 (2-acylglycerophosphotidate, n-C12:0) (EC 3.1.1.5), no gene assigned.
- H2O + 2-tetradecanoyl-sn-glycerol 3-phosphate -> H+ + Glycerol-3-phosphate + Myristic acid in the cytosol. Lysophospholipase L2 (2-acylglycerophosphotidate, n-C14:0) (EC 3.1.1.5), no gene assigned.
- H2O + 2-tetradec-7-enoyl-sn-glycerol 3-phosphate -> H+ + Glycerol-3-phosphate + tetradecenoate in the cytosol. Lysophospholipase L2 (2-acylglycerophosphotidate, n-C14:1) (EC 3.1.1.5), no gene assigned.
- H2O + 2-hexadecanoyl-sn-glycerol 3-phosphate -> H+ + Glycerol-3-phosphate + Palmitate in the cytosol. Lysophospholipase L2 (2-acylglycerophosphotidate, n-C16:0) (EC 3.1.1.5), no gene assigned.
- H2O + 2-hexadec-9-enoyl-sn-glycerol 3-phosphate -> H+ + Glycerol-3-phosphate + hexadecenoate in the cytosol. Lysophospholipase L2 (2-acylglycerophosphotidate, n-C16:1) (EC 3.1.1.5), no gene assigned.
- H2O + 2-octadecanoyl-sn-glycerol 3-phosphate -> H+ + Glycerol-3-phosphate + ocdca in the cytosol. Lysophospholipase L2 (2-acylglycerophosphotidate, n-C18:0) (EC 3.1.1.5), no gene assigned.
- H2O + 2-octadec-11-enoyl-sn-glycerol 3-phosphate -> H+ + Glycerol-3-phosphate + octadecenoate in the cytosol. Lysophospholipase L2 (2-acylglycerophosphotidate, n-C18:1) (EC 3.1.1.5), no gene assigned.
- H2O + 2-Acyl-sn-glycero-3-phosphoethanolamine dodecanoyl -> H+ + Glycerophosphoethanolamine + ddca in the cytosol. Lysophospholipase L2 (2-acylglycerophosphoethanolamine, n-C12:0) (EC 3.1.1.5), no gene assigned.
- H2O + 2-Acyl-sn-glycero-3-phosphoethanolamine tetradecanoyl -> H+ + Glycerophosphoethanolamine + Myristic acid in the cytosol. Lysophospholipase L2 (2-acylglycerophosphoethanolamine, n-C14:0) (EC 3.1.1.5), no gene assigned.
- H2O + 2-Acyl-sn-glycero-3-phosphoethanolamine tetradec-7-enoyl -> H+ + Glycerophosphoethanolamine + tetradecenoate in the cytosol. Lysophospholipase L2 (2-acylglycerophosphoethanolamine, n-C14:1) (EC 3.1.1.5), no gene assigned.
- H2O + 2-Acyl-sn-glycero-3-phosphoethanolamine (n-C16:0) -> H+ + Palmitate + Glycerophosphoethanolamine in the cytosol. Lysophospholipase L2 (2-acylglycerophosphoethanolamine, n-C16:0) (EC 3.1.1.5), no gene assigned.
- H2O + 2-Acyl-sn-glycero-3-phosphoethanolamine hexadec-9-enoyl -> H+ + Glycerophosphoethanolamine + hexadecenoate in the cytosol. Lysophospholipase L2 (2-acylglycerophosphoethanolamine, n-C16:1) (EC 3.1.1.5), no gene assigned.
- H2O + 2-Acyl-sn-glycero-3-phosphoethanolamine (n-C18:0) -> H+ + Glycerophosphoethanolamine + ocdca in the cytosol. Lysophospholipase L2 (2-acylglycerophosphoethanolamine, n-C18:0) (EC 3.1.1.5), no gene assigned.
- H2O + 2-Acyl-sn-glycero-3-phosphoethanolamine octadec-11-enoyl -> H+ + Glycerophosphoethanolamine + octadecenoate in the cytosol. Lysophospholipase L2 (2-acylglycerophosphoethanolamine, n-C18:1) (EC 3.1.1.5), no gene assigned.
- H2O + 2-Acyl-sn-glycero-3-phosphoglycerol dodecanoyl -> H+ + ddca + Glycerophosphoglycerol in the cytosol. Lysophospholipase L2 (2-acylglycerophosphoglycerol, n-C12:0) (EC 3.1.1.5), no gene assigned.
- H2O + 2-Acyl-sn-glycero-3-phosphoglycerol tetradecanoyl -> H+ + Glycerophosphoglycerol + Myristic acid in the cytosol. Lysophospholipase L2 (2-acylglycerophosphoglycerol, n-C14:0) (EC 3.1.1.5), no gene assigned.
- H2O + 2-Acyl-sn-glycero-3-phosphoglycerol tetradec-7-enoyl -> H+ + Glycerophosphoglycerol + tetradecenoate in the cytosol. Lysophospholipase L2 (2-acylglycerophosphoglycerol, n-C14:1) (EC 3.1.1.5), no gene assigned.
- H2O + 2-Acyl-sn-glycero-3-phosphoglycerol hexadecanoyl -> H+ + Palmitate + Glycerophosphoglycerol in the cytosol. Lysophospholipase L2 (2-acylglycerophosphoglycerol, n-C16:0) (EC 3.1.1.5), no gene assigned.
- H2O + 2-Acyl-sn-glycero-3-phosphoglycerol hexadec-9-enoyl -> H+ + Glycerophosphoglycerol + hexadecenoate in the cytosol. Lysophospholipase L2 (2-acylglycerophosphoglycerol, n-C16:1) (EC 3.1.1.5), no gene assigned.
- H2O + 2-Acyl-sn-glycero-3-phosphoglycerol octadecanoyl -> H+ + ocdca + Glycerophosphoglycerol in the cytosol. Lysophospholipase L2 (2-acylglycerophosphoglycerol, n-C18:0) (EC 3.1.1.5), no gene assigned.
- H2O + 2-Acyl-sn-glycero-3-phosphoglycerol octadec-11-enoyl -> H+ + Glycerophosphoglycerol + octadecenoate in the cytosol. Lysophospholipase L2 (2-acylglycerophosphoglycerol, n-C18:1) (EC 3.1.1.5), no gene assigned.
- ATP + L-Lysine + H+ + tRNA(Lys) -> PPi + AMP + L-Lysine-tRNA (Lys) in the cytosol. Lysyl-tRNA synthetase (EC 6.1.1.6), no gene assigned.
- H2O + two disacharide linked murein units, pentapeptide crosslinked tetrapeptide (A2pm->D-ala) (middle of chain) <-> Ala-Ala + two disacharide linked murein units, tripeptide crosslinked tetrapeptide (A2pm->D-ala) (middle of chain) in the cytosol. murein L,D-carboxypeptidase (murein5px4p) (periplasm) (EC 3.4.17.13), no gene assigned.
- H2O + two linked disacharide pentapeptide murein units (uncrosslinked, middle of chain) <-> Ala-Ala + two linked disacharide pentapeptide and tripeptide murein units (uncrosslinked, middle of chain) in the cytosol. murein L,D-carboxypeptidase (murein5p5p) (periplasm) (EC 3.4.17.13), no gene assigned.
- H2O + two disacharide linked murein units, pentapeptide corsslinked tripeptide (A2pm->A2pm) (middle of chain) <-> Ala-Ala + two disacharide linked murein units, tripeptide crosslinked tripeptide (A2pm->A2pm) (middle of chain) in the cytosol. murein L,D-carboxypeptidase (murein5px3p) (periplasm) (EC 3.4.17.13), no gene assigned.
- H2O + dIMP -> Phosphate + H+ + Deoxyinosine in the cytosol. 5'-nucleotidase (dIMP) (EC 3.1.3.5), no gene assigned.
- H2O + GTP -> H+ + Guanosine + Triphosphate in the cytosol. Nucleoside triphosphate tripolyhydrolase (EC 3.1.5.1), no gene assigned.
- 3-phosphoadenylylsulfate + glutaredoxin (reduced) -> Adenosine 3-5-bisphosphate + Sulfite + glutaredoxin (oxidized) in the cytosol. phosphoadenylyl-sulfate reductase (glutaredoxin) (EC 1.8.4.8), no gene assigned.
- H2O + Adenosine 3-5-bisphosphate -> Phosphate + AMP + H+ in the cytosol. Adenosine 3',5'-bisphosphate 3'(2')-phosphohydrolase (EC 3.1.3.7), no gene assigned.
- ATP + Phosphate + H+ <-> ADP + PPi in the cytosol. polyphosphate kinase (EC 2.7.4.1), no gene assigned.
- H2O + UDP-N-acetylglucosamine -> UMP + N-Acetyl-D-glucosamine1-phosphate in the cytosol. UDP-N-acetyl-D-glucosamine pyrophosphohydrolase (periplasm) (EC 3.6.1.45), no gene assigned.
- H2O + N-Acetyl-D-glucosamine1-phosphate -> Phosphate + H+ + N-Acetyl-D-glucosamine in the cytosol. N-acetyl-D-glucosamine 1-phosphatase (periplasm) (EC 3.1.3.10), no gene assigned.
- ATP + N-Acetyl-D-glucosamine <-> ADP + N-Acetyl-D-glucosamine1-phosphate in the cytosol. ATP:N-acetyl-D-glucosamine 1-phosphotransferase (EC 2.7.1.162), no gene assigned.
- H2O + UDP-galactose -> UMP + D-Galactose 1-phosphate in the cytosol. UDPgalactose pyrophosphohydrolase (EC 3.6.1.45), no gene assigned.
- H2O + D-Galactose 1-phosphate -> Phosphate + H+ + Galactose in the cytosol. D-galactose 1-phosphatase (EC 3.1.3.10), no gene assigned.
- H2O + UDPglucuronate -> UMP + D-Glucuronate 1-phosphate in the cytosol. UDP-D-glucuronate pyrophosphohydrolase (periplasm) (EC 3.6.1.45), no gene assigned.
- NADH + H+ + L-Sorbose -> NAD + D-Gulitol in the cytosol. L-sorbitol dehydrogenase (L-sorbose-producing) (EC 1.1.1.14), no gene assigned.
- Amylose <-> Glycogen in the cytosol. 1,4-alpha-glucan branching enzyme (EC 2.4.1.18), no gene assigned.
- Phosphate + H+ + Glycogen <-> Glucose-1-phosphate + glycogen(n-1) in the cytosol. cpd00155 phosphorylase (EC 2.4.1.1), no gene assigned.
- Phosphate + H+ + branching glycogen <-> Glucose-1-phosphate + glycogen(n-1)branch in the cytosol. glycogen phosphorylase (EC 2.4.1.1), no gene assigned.
- ADPglucose + glycogen(n-1) <-> ADP + Glycogen in the cytosol. glycogen synthase (ADPGlc) (EC 2.4.1.21), no gene assigned.
- Glycogen <-> branching glycogen in the cytosol. 1,4-alpha-glucan branching enzyme (glycogen -> bglycogen) (EC 2.4.1.18), no gene assigned.
- UDP-glucose + glycogen(n-1) <-> UDP + Glycogen in the cytosol. glycogen synthase (UDPGlc) (EC 2.4.1.11), no gene assigned.
- NADH + L-Glutamyl 5-phosphate <-> NAD + Phosphate + L-Glutamate5-semialdehyde in the cytosol. glutamate-5-semialdehyde dehydrogenase (EC 1.2.1.41), no gene assigned.
- ATP + CoA + H+ + hexacosanoate -> PPi + AMP + Hexacosanoyl-CoA in the cytosol. fatty-acid--CoA ligase (n-C26:0), peroxisomal (EC 6.2.1.3), no gene assigned.
- ATP + CoA + H+ + tetracosanoate -> PPi + AMP + Lignoceroyl-CoA in the cytosol. fatty-acid--CoA ligase (n-C24:0), peroxisomal (EC 6.2.1.3), no gene assigned.
- ATP + CoA + H+ + octadecynoate -> PPi + AMP + Octadecynoyl-CoA in the cytosol. fatty-acid--CoA ligase (octadecynoate) (EC 6.2.1.3), no gene assigned.
- NADH + H+ + Ubiquinone-6 -> NAD + Ubiquinol-6 in the cytosol. NADH dehydrogenase, mitochondrial (EC 1.6.99.3), no gene assigned.
- S + Dethiobiotin -> 2 H+ + BIOT in the cytosol. biotin synthase (EC 2.8.1.6), no gene assigned.
- AIR -> Phosphate + Glycolaldehyde + Toxopyrimidine in the cytosol. 4-amino-5-hydroxymethyl-2-methylpyrimidine synthetase, no gene assigned.
- S-Adenosyl-L-methionine + Cytosine -> S-Adenosyl-homocysteine + H+ + 5-Methylcytosine in the cytosol. cytosine 5-methyltransferase (EC 2.1.1.37), no gene assigned.
- 2,3-Dihydroxy-3-methylvalerate -> H2O + (R)-2-Oxo-3-methylpentanoate in the cytosol. dihydroxy-acid dehydratase (2,3-dihydroxy-3-methylpentanoate) (EC 4.2.1.9), no gene assigned.
- Starch <-> Dextrin in the cytosol. alpha-amylase (EC 3.2.1.1), no gene assigned.
- 2 H2O + Arabinan <-> 3 L-Arabinose in the cytosol. alpha-N-arabinofuranosidase (EC 3.2.1.55), no gene assigned.
- H2O + Salicin-6P -> D-glucose-6-phosphate + Saligenin in the cytosol. Salicin 6-phosphate glucohydrolase (EC 3.2.1.86), no gene assigned.
- H2O + 1,4-beta-D-Xylan <-> Xylose in the cytosol. xylan 1,4-beta-xylosidase (EC 3.2.1.37), no gene assigned.
- ATP + CoA + Fatty acid (Iso-C16:1) -> PPi + AMP + Iso-C16:1 CoA in the cytosol. fatty-acid--CoA ligase (Iso-C16:1) (EC 6.2.1.3), no gene assigned.
- ATP + CoA + Fatty acid (Anteiso-C17:1) -> PPi + AMP + Anteiso-C17:1 CoA in the cytosol. fatty-acid--CoA ligase (anteiso-C17:1) (EC 6.2.1.3), no gene assigned.
- ATP + CoA + Fatty acid (Iso-C17:1) -> PPi + AMP + Iso-C17:1 CoA in the cytosol. fatty-acid--CoA ligase (Iso-C17:1) (EC 6.2.1.3), no gene assigned.
- H2O + CMP + H+ -> NH3 + UMP in the cytosol. dCMP deaminase (CMP) (EC 3.5.4.12), no gene assigned.
- NAD + GTP -> NADP + GDP in the cytosol. NAD kinase (GTP) (EC 2.7.1.23), no gene assigned.
- NAD + dGTP -> NADP + dGDP in the cytosol. NAD kinase (dGTP) (EC 2.7.1.23), no gene assigned.
- NAD + TTP -> NADP + dTDP in the cytosol. NAD kinase (dTTP) (EC 2.7.1.23), no gene assigned.
- H2O + ATP + Cbl <-> Phosphate + PPi + Calomide in the cytosol. cob(I)alamin adenosyltransferase (EC 2.5.1.17), no gene assigned.
- H2O + Phosphatidylglycerophosphate -> Phosphate + H+ + Phospatidylglycerol (Ecoli) in the cytosol. Phosphatidylglycerol phosphate phosphatase (Ecoli) (EC 3.1.3.27), no gene assigned.
- 45 CDPglycerol + N-Acetyl-beta-D-mannosaminyl-1,4-N-acetyl-D- glucosaminyldiphosphoundecaprenol -> 45 CMP + Prenol-45n teichoic acid in the cytosol. CDP-glycerol:poly(glycerophosphate) glycerophosphotransferase (EC 2.7.8.12), no gene assigned.
- 45 UDP-glucose + Prenol-45n teichoic acid -> 45 UDP + Prenol-45n teichoic acid-glucose substituted in the cytosol. Poly(glycerol-phosphate) alpha-glucosyltransferase (EC 2.4.1.52), no gene assigned.
- CO2 + Diisoheptadecanoylphosphatidylethanolamine -> 2 H+ + Diisoheptadecanoylphosphatidylserine in the cytosol. isoheptadecanoyl-phosphatidylserine decarboxylase (EC 4.1.1.65), no gene assigned.
- CO2 + Dianteisoheptadecanoylphosphatidylethanolamine -> 2 H+ + Dianteisoheptadecanoylphosphatidylserine in the cytosol. anteisoheptadecanoyl-phosphatidylserine decarboxylase (EC 4.1.1.65), no gene assigned.
- CO2 + Diisotetradecanoylphosphatidylethanolamine -> 2 H+ + Diisotetradecanoylphosphatidylserine in the cytosol. isotetradecanoyl-phosphatidylserine decarboxylase (EC 4.1.1.65), no gene assigned.
- CO2 + Diisopentadecanoylphosphatidylethanolamine -> 2 H+ + Diisopentadecanoylphosphatidylserine in the cytosol. isopentadecanoyl-phosphatidylserine decarboxylase (EC 4.1.1.65), no gene assigned.
- CO2 + Dianteisopentadecanoylphosphatidylethanolamine -> 2 H+ + Dianteisopentadecanoylphosphatidylserine in the cytosol. anteisopentadecanoyl-phosphatidylserine decarboxylase (EC 4.1.1.65), no gene assigned.
- CO2 + Diisohexadecanoylphosphatidylethanolamine -> 2 H+ + Diisohexadecanoylphosphatidylserine in the cytosol. isohexadecanoyl-phosphatidylserine decarboxylase (EC 4.1.1.65), no gene assigned.
- ATP + 1,2-Diisoheptadecanoyl-sn-glycerol -> ADP + 1,2-diisoheptadecanoyl-sn-glycerol 3-phosphate in the cytosol. isoheptadecanoyl-Diacylglycerol kinase (EC 2.7.1.107), no gene assigned.
- ATP + 1,2-Dianteisoheptadecanoyl-sn-glycerol -> ADP + 1,2-dianteisoheptadecanoyl-sn-glycerol 3-phosphate in the cytosol. anteisoheptadecanoyl-Diacylglycerol kinase (EC 2.7.1.107), no gene assigned.
- ATP + 1,2-Diisotetradecanoyl-sn-glycerol -> ADP + 1,2-diisotetradecanoyl-sn-glycerol 3-phosphate in the cytosol. isotetradecanoyl-Diacylglycerol kinase (EC 2.7.1.107), no gene assigned.
- ATP + 1,2-Diisopentadecanoyl-sn-glycerol -> ADP + 1,2-diisopentadecanoyl-sn-glycerol 3-phosphate in the cytosol. isopentadecanoyl-Diacylglycerol kinase (EC 2.7.1.107), no gene assigned.
- ATP + 1,2-Dianteisopentadecanoyl-sn-glycerol -> ADP + 1,2-dianteisopentadecanoyl-sn-glycerol 3-phosphate in the cytosol. anteisopentadecanoyl-Diacylglycerol kinase (EC 2.7.1.107), no gene assigned.
- ATP + 1,2-Diisohexadecanoyl-sn-glycerol -> ADP + 1,2-diisohexadecanoyl-sn-glycerol 3-phosphate in the cytosol. isohexadecanoyl-Diacylglycerol kinase (EC 2.7.1.107), no gene assigned.
- 24 CDPglycerol + Diglucosyl-1,2 dipalmitoylglycerol -> 24 CMP + Palmitoyllipoteichoic acid (n=24), linked, unsubstituted in the cytosol. palmitoyl-lipoteichoic acid synthesis (n=24), linked, unsubstituted (EC 2.7.8.12), no gene assigned.
- 24 UDP-glucose + Palmitoyllipoteichoic acid (n=24), linked, unsubstituted -> 24 UDP + Palmitoyllipoteichoic acid (n=24), linked, glucose substituted in the cytosol. palmitoyl-lipoteichoic acid synthesis (n=24), linked, glucose substituted (EC 2.4.1.52), no gene assigned.
- 24 CDPglycerol + Diglucosyl-1,2 dimyristoylglycerol -> 24 CMP + Myristoyllipoteichoic acid (n=24), linked, unsubstituted in the cytosol. myristoyl-lipoteichoic acid synthesis (n=24), linked, unsubstituted (EC 2.7.8.12), no gene assigned.
- 24 UDP-glucose + Myristoyllipoteichoic acid (n=24), linked, unsubstituted -> 24 UDP + Myristoyllipoteichoic acid (n=24), linked, glucose substituted in the cytosol. myristoyl-lipoteichoic acid synthesis (n=24), linked, glucose substituted (EC 2.4.1.52), no gene assigned.
- 24 CDPglycerol + Diglucosyl-1,2 distearoylglycerol -> 24 CMP + Stearoyllipoteichoic acid (n=24), linked, unsubstituted in the cytosol. stearoyl-lipoteichoic acid synthesis (n=24), linked, unsubstituted (EC 2.7.8.12), no gene assigned.
- 24 UDP-glucose + Stearoyllipoteichoic acid (n=24), linked, unsubstituted -> 24 UDP + Stearoyllipoteichoic acid (n=24), linked, glucose substituted in the cytosol. stearoyl-lipoteichoic acid synthesis (n=24), linked, glucose substituted (EC 2.4.1.52), no gene assigned.
- 24 CDPglycerol + Diglucosyl-1,2 diisoheptadecanoylglycerol -> 24 CMP + Isoheptadecanoyllipoteichoic acid (n=24), linked, unsubstituted in the cytosol. isoheptadecanoyl-lipoteichoic acid synthesis (n=24), linked, unsubstituted (EC 2.7.8.12), no gene assigned.
- 24 UDP-glucose + Isoheptadecanoyllipoteichoic acid (n=24), linked, unsubstituted -> 24 UDP + Isoheptadecanoyllipoteichoic acid (n=24), linked, glucose substituted in the cytosol. isoheptadecanoyl-lipoteichoic acid synthesis (n=24), linked, glucose substituted (EC 2.4.1.52), no gene assigned.
- 24 CDPglycerol + Diglucosyl-1,2 dianteisoheptadecanoylglycerol -> 24 CMP + Anteisoheptadecanoyllipoteichoic acid (n=24), linked, unsubstituted in the cytosol. anteisoheptadecanoyl-lipoteichoic acid synthesis (n=24), linked, unsubstituted (EC 2.7.8.12), no gene assigned.
- 24 UDP-glucose + Anteisoheptadecanoyllipoteichoic acid (n=24), linked, unsubstituted -> 24 UDP + Anteisoheptadecanoyllipoteichoic acid (n=24), linked, glucose substituted in the cytosol. anteisoheptadecanoyl-lipoteichoic acid synthesis (n=24), linked, glucose substituted (EC 2.4.1.52), no gene assigned.
- 24 CDPglycerol + Diglucosyl-1,2 diisotetradecanoylglycerol -> 24 CMP + Isotetradecanoyllipoteichoic acid (n=24), linked, unsubstituted in the cytosol. isotetradecanoyl-lipoteichoic acid synthesis (n=24), linked, unsubstituted (EC 2.7.8.12), no gene assigned.
- 24 UDP-glucose + Isotetradecanoyllipoteichoic acid (n=24), linked, unsubstituted -> 24 UDP + Isotetradecanoyllipoteichoic acid (n=24), linked, glucose substituted in the cytosol. isotetradecanoyl-lipoteichoic acid synthesis (n=24), linked, glucose substituted (EC 2.4.1.52), no gene assigned.
- 24 CDPglycerol + Diglucosyl-1,2 diisopentadecanoylglycerol -> 24 CMP + Isopentadecanoyllipoteichoic acid (n=24), linked, unsubstituted in the cytosol. isopentadecanoyl-lipoteichoic acid synthesis (n=24), linked, unsubstituted (EC 2.7.8.12), no gene assigned.
- 24 UDP-glucose + Isopentadecanoyllipoteichoic acid (n=24), linked, unsubstituted -> 24 UDP + Isopentadecanoyllipoteichoic acid (n=24), linked, glucose substituted in the cytosol. isopentadecanoyl-lipoteichoic acid synthesis (n=24), linked, glucose substituted (EC 2.4.1.52), no gene assigned.
- 24 CDPglycerol + Diglucosyl-1,2 dianteisopentadecanoylglycerol -> 24 CMP + Anteisopentadecanoyllipoteichoic acid (n=24), linked, unsubstituted in the cytosol. anteisopentadecanoyl-lipoteichoic acid synthesis (n=24), linked, unsubstituted (EC 2.7.8.12), no gene assigned.
- 24 UDP-glucose + Anteisopentadecanoyllipoteichoic acid (n=24), linked, unsubstituted -> 24 UDP + Anteisopentadecanoyllipoteichoic acid (n=24), linked, glucose substituted in the cytosol. anteisopentadecanoyl-lipoteichoic acid synthesis (n=24), linked, glucose substituted (EC 2.4.1.52), no gene assigned.
- 24 CDPglycerol + Diglucosyl-1,2 diisohexadecanoylglycerol -> 24 CMP + Isohexadecanoyllipoteichoic acid (n=24), linked, unsubstituted in the cytosol. isohexadecanoyl-lipoteichoic acid synthesis (n=24), linked, unsubstituted (EC 2.7.8.12), no gene assigned.
- 24 UDP-glucose + Isohexadecanoyllipoteichoic acid (n=24), linked, unsubstituted -> 24 UDP + Isohexadecanoyllipoteichoic acid (n=24), linked, glucose substituted in the cytosol. isohexadecanoyl-lipoteichoic acid synthesis (n=24), linked, glucose substituted (EC 2.4.1.52), no gene assigned.
- ATP + CoA + H+ + fa1 -> PPi + AMP + Iso-C14:0 CoA in the cytosol. fatty-acid--CoA ligase (Iso-C14:0) (EC 6.2.1.3), no gene assigned.
- ATP + CoA + H+ + fa4 -> PPi + AMP + Anteiso-C15:0 CoA in the cytosol. fatty-acid--CoA ligase (anteiso-C15:0) (EC 6.2.1.3), no gene assigned.
- ATP + CoA + H+ + fa3 -> PPi + AMP + Iso-C15:0 CoA in the cytosol. fatty-acid--CoA ligase (Iso-C15:0) (EC 6.2.1.3), no gene assigned.
- ATP + CoA + H+ + fa6 -> PPi + AMP + Iso-C16:0 CoA in the cytosol. fatty-acid--CoA ligase (Iso-C16:0) (EC 6.2.1.3), no gene assigned.
- ATP + CoA + H+ + fa12 -> PPi + AMP + Anteiso-C17:0 CoA in the cytosol. fatty-acid--CoA ligase (anteiso-C17:0) (EC 6.2.1.3), no gene assigned.
- ATP + CoA + H+ + fa11 -> PPi + AMP + Iso-C17:0 CoA in the cytosol. fatty-acid--CoA ligase (Iso-C17:0) (EC 6.2.1.3), no gene assigned.
- S-Adenosyl-L-methionine + tRNA uridine -> S-Adenosyl-homocysteine + H+ + tRNA containing thymine in the cytosol. S-Adenosyl-L-methionine:tRNA (uracil-5-)-methyltransferase (EC 2.1.1.35), no gene assigned.
- S-Adenosyl-L-methionine + tRNA guanine -> S-Adenosyl-homocysteine + H+ + tRNA containing N1-methylguanine in the cytosol. S-Adenosyl-L-methionine:tRNA (guanine-N1-)-methyltransferase (EC 2.1.1.31), no gene assigned.
- S-Adenosyl-L-methionine + tRNA guanine -> S-Adenosyl-homocysteine + H+ + tRNA containing 2'-O-methylguanosine in the cytosol. S-Adenosyl-L-methionine:tRNA (guanosine-2'-O-)-methyltransferase (EC 2.1.1.34), no gene assigned.
- H2O + Penicillin G -> H+ + Benzylpenicilloic acid in the cytosol. rxn11599 (EC 3.5.2.6), no gene assigned.
- NAD + 4-(Phosphonooxy)-threonine <-> NADH + CO2 + 3-Amino-2-oxopropyl phosphate in the cytosol. 4-(phosphonooxy)threonine:NAD oxidoreductase (EC 1.1.1.262), no gene assigned.
- S-Adenosyl-L-methionine + tRNA UpsiC -> S-Adenosyl-homocysteine + H+ + tRNA TpsiC in the cytosol. S-Adenosyl-L-methionine:tRNA (uracil-5-)-methyltransferase (EC 2.1.1.35), no gene assigned.
- Fe2+ + Protoporphyrin <-> Heme + 2 H+ in the cytosol. ferrochelatase, no gene assigned.
- H+ + cis,cis-Muconate <-> mucolactone in the cytosol. muconate cycloisomerase (EC 5.5.1.1), no gene assigned.
- PPi + AICAR <-> PRPP + C04051 in the cytosol. adenine phosphoribosyltransferase (EC 2.4.2.7), no gene assigned.
- H2O + Crotonyl-CoA <-> 3-Hydroxybutyryl-CoA in the cytosol. 3-Hydroxybutyryl-CoA-hydratase, no gene assigned.
- NAD + 3-Hydroxybutyryl-CoA <-> NADH + H+ + Acetoacetyl-CoA in the cytosol. 3-Hydroxybutyryl-CoA-reductase, no gene assigned.
- NADP + H+ + ferrodoxin (reduced form 4:2) <-> NADPH + ferrodoxin (oxidized form 4:2) in the cytosol. ferredoxin-NADP reductase (EC 1.18.1.2), no gene assigned.
- NADH + H+ + methylmenaquinone 7 -> NAD + methymenaquinol 7 in the cytosol. NADH dehydrogenase (methylmenaquinone7 & no proton) (EC 1.6.99.3), no gene assigned.
- L-Proline + Ubiquinone-8 -> H+ + 1-Pyrroline-5-carboxylate + Ubiquinol-8 in the cytosol. proline oxidase (EC 1.5.1.2), no gene assigned.
- 4-Aminobutanal + 1,3-Propanediamine + FADH2 -> H2O + FAD + Spermidine in the cytosol. Spermidine dehydrogenase, no gene assigned.
- 2 Undecaprenyl-diphospho-N-acetylmuramoyl--N-acetylglucosamine-L-ala-D-glu-meso-2-6-diaminopimeloyl-D-ala-D-ala -> 2 H+ + 2 Bactoprenyl diphosphate + two linked disacharide pentapeptide murein units (uncrosslinked, middle of chain) in the cytosol. Peptidoglycan subunit synthesis, no gene assigned.
- ATP + N-Acetyl-D-hexosamine <-> ADP + N-Acetyl-alpha-D-hexosamine 1-phosphate in the cytosol. ATP:N-acetyl-D-hexosamine 1-phosphotransferase (EC 2.7.1.162), no gene assigned.
- ATP + tRNA uridine + C15812 <-> PPi + AMP + C15811 + tRNA containing s2U in the cytosol. [enzyme]-S-sulfanylcysteine:tRNA-uridine sulfurtransferase(ATP-hydrolysing) (EC 2.8.1.4), no gene assigned.
- H2O + N-Acyl-L-homoserine lactone <-> N-Acyl-L-homoserine in the cytosol. N-acyl-L-homoserine-lactone lactonohydrolase (EC 3.1.1.81), no gene assigned.
- ATP + Protein tyrosine -> ADP + Protein tyrosine phosphate in the cytosol. ATP:[protein]-L-tyrosine O-phosphotransferase (receptor-type) (EC 2.7.10.1, 2.7.10.2, 2.7.12.1, 2.7.12.2), no gene assigned.
- H2O + Protein tyrosine phosphate -> Phosphate + H+ + Protein tyrosine in the cytosol. Protein-tyrosine-phosphate phosphohydrolase (EC 3.1.3.48), no gene assigned.